Cellulose degradation in Trichoderma parareesei

Class: Glycan metabolism. Proteins placed by automatic annotation (unreviewed entries).

Other members. Genes: A9Z42_0012930 (A0A2H2YYU5), A9Z42_0032670 (A0A2H2ZHZ9), A9Z42_0066860 (A0A2H2ZJY7), A9Z42_0053090 (A0A2H2ZRT4)
